EMBL GEMs Bacillus solani FJAT 18043: Tyrosine, Tryptophan, and Phenylalanine Metabolism
Organism: Bacillus solani FJAT 18043
21 reactions and 24 genes.
The model file names no subsystems; reactions are grouped by the subsystem or pathway that their identifiers have in BiGG, VMH, KEGG or MetaCyc, so a group may be only a fragment of its pathway.

1. 3-deoxy-D-arabino-heptulosonate 7-phosphate synthetase (DDPA), EC 2.5.1.54
   D-Erythrose 4-phosphate + H2O + Phosphoenolpyruvate → 2-Dehydro-3-deoxy-D-arabino-heptonate 7-phosphate + Phosphate  (cytosol)
   Genes: WP_053477333.1

2. 3-dehydroquinate synthase (DHQS), EC 4.2.3.4
   2-Dehydro-3-deoxy-D-arabino-heptonate 7-phosphate → 3-Dehydroquinate + Phosphate  (cytosol)
   Genes: WP_056685416.1

3. 3-dehydroquinate dehydratase, irreversible (DHQTi), EC 4.2.1.10
   3-Dehydroquinate → 3-Dehydroshikimate + H2O  (cytosol)
   Genes: WP_053476973.1

4. Shikimate dehydrogenase (SHK3Dr), EC 1.1.1.282
   3-Dehydroshikimate + H+ + NADPH ⇌ NADP+ + Shikimate  (cytosol)
   Genes: WP_056685791.1

5. Shikimate kinase (SHKK), EC 2.7.1.71
   ATP + Shikimate → ADP + H+ + Shikimate 5-phosphate  (cytosol)
   Genes: WP_053476992.1

6. 3-phosphoshikimate 1-carboxyvinyltransferase (PSCVT), EC 2.5.1.19
   Phosphoenolpyruvate + Shikimate 5-phosphate ⇌ 5-O-(1-Carboxyvinyl)-3-phosphoshikimate + Phosphate  (cytosol)
   Genes: WP_053476798.1

7. Chorismate synthase (CHORS), EC 4.2.3.5
   5-O-(1-Carboxyvinyl)-3-phosphoshikimate → Chorismate + Phosphate  (cytosol)
   Genes: WP_056685419.1

8. Anthranilate synthase (ANS), EC 4.1.3.27
   Chorismate + L-Glutamine → Anthranilate + L-Glutamate + H+ + Pyruvate  (cytosol)
   Genes: WP_053476532.1 or (WP_053476533.1 and WP_082446617.1)

9. Anthranilate phosphoribosyltransferase (ANPRT), EC 2.4.2.18
   Anthranilate + 5-Phospho-alpha-D-ribose 1-diphosphate → Diphosphate + N-(5-Phospho-D-ribosyl)anthranilate  (cytosol)
   Genes: WP_053476532.1

10. Phosphoribosylanthranilate isomerase (irreversible) (PRAIi), EC 5.3.1.24
   N-(5-Phospho-D-ribosyl)anthranilate → 1-(2-Carboxyphenylamino)-1-deoxy-D-ribulose 5-phosphate  (cytosol)
   Genes: WP_053476530.1

11. Indole-3-glycerol-phosphate synthase (IGPS), EC 4.1.1.48
   1-(2-Carboxyphenylamino)-1-deoxy-D-ribulose 5-phosphate + H+ → C'-(3-Indolyl)-glycerol 3-phosphate + CO2 + H2O  (cytosol)
   Genes: WP_053476531.1

12. Tryptophan synthase (indoleglycerol phosphate) (TRPS1), EC 4.2.1.20
   C'-(3-Indolyl)-glycerol 3-phosphate + L-Serine → Glyceraldehyde 3-phosphate + H2O + L-Tryptophan  (cytosol)
   Genes: WP_053476528.1 and WP_053476529.1

13. Tryptophan synthase (indoleglycerol phosphate) (TRPS3), EC 4.2.1.20
   C'-(3-Indolyl)-glycerol 3-phosphate → Glyceraldehyde 3-phosphate + Indole  (cytosol)
   Genes: WP_053476528.1

14. Tryptophan synthase (indole) (TRPS2), EC 4.2.1.20
   Indole + L-Serine → H2O + L-Tryptophan  (cytosol)
   Genes: WP_053476529.1

15. Phenylalanine transaminase (PHETA1), EC 2.6.1.9
   2-Oxoglutarate + L-Phenylalanine ⇌ L-Glutamate + Phenylpyruvate  (cytosol)
   Genes: WP_053474786.1 or WP_053476800.1 or WP_053477412.1 or WP_053477698.1 or WP_053479222.1 or WP_056686440.1

16. Tyrosine transaminase (TYRTA), EC 2.6.1.1, 2.6.1.5, 2.6.1.57
   2-Oxoglutarate + L-Tyrosine ⇌ 3-(4-Hydroxyphenyl)pyruvate + L-Glutamate  (cytosol)
   Genes: WP_053476800.1 or WP_053477412.1 or WP_053477698.1 or WP_053479222.1 or WP_056686440.1

17. Indolepyruvate ferredoxin oxidoreductase (phenylpyvurate) (IOR2b)
   CoA + Phenylpyruvate + Ferredoxin (oxidized form 4:2) ⇌ CO2 + H+ + Phenylacetyl-CoA + Ferredoxin (reduced form 4:2)  (cytosol)

18. Indolepyruvate ferredoxin oxidoreductase (IORb)
   CoA + Indolepyruvate + Ferredoxin (oxidized form 4:2) ⇌ CO2 + H+ + Ferredoxin (reduced form 4:2) + S-2-(indol-3-yl)acetyl-CoA  (cytosol)

19. Chorismate mutase (CHORM), EC 5.4.99.5
   Chorismate → Prephenate  (cytosol)
   Genes: WP_053476801.1 or WP_053477156.1 or WP_053477333.1

20. Prephenate dehydrogenase (PPND), EC 1.3.1.12
   NAD+ + Prephenate → 3-(4-Hydroxyphenyl)pyruvate + CO2 + NADH  (cytosol)
   Genes: WP_053476799.1

21. Prephenate dehydratase (PPNDH), EC 4.2.1.91
   H+ + Prephenate → CO2 + H2O + Phenylpyruvate  (cytosol)
   Genes: WP_053477155.1